# Purine metabolism - Desulfonema limicola
KEGG pathway dli00230
Organism: Desulfonema limicola (Prokaryotes > Bacteria > Thermodesulfobacteriota > Desulfonema)
Genes are placed on KEGG's reference pathway by orthology. The organism may not use every step.
Class: Metabolism > Nucleotide metabolism

[Guanine ribonucleotide biosynthesis, IMP => GDP,GTP (module M00050, complete in this genome)]
1. IMP => Xanthosine 5'-phosphate. IMP + NAD+ + H2O <=> Xanthosine 5'-phosphate + NADH + H+ (R01130, EC 1.1.1.205). Catalysed by IMP dehydrogenase: guaB (dnl_20580).
2. Xanthosine 5'-phosphate => GMP. ATP + Xanthosine 5'-phosphate + Ammonia <=> AMP + Diphosphate + GMP (R01230, EC 6.3.5.2). Catalysed by GMP synthase (glutamine-hydrolysing): guaA (dnl_46910). Alternatively: ATP + Xanthosine 5'-phosphate + L-Glutamine + H2O <=> AMP + Diphosphate + GMP + L-Glutamate (R01231, EC 6.3.5.2). Catalysed by GMP synthase (glutamine-hydrolysing): guaA.
3. GMP <=> GDP. ATP + GMP <=> ADP + GDP (R00332, EC 2.7.4.8). Catalysed by guanylate kinase: gmk (dnl_32900).
4. GDP <=> GTP. ATP + GDP <=> ADP + GTP (R00330, EC 2.7.4.6). Catalysed by nucleoside-diphosphate kinase: dnl_61050.

[Adenine ribonucleotide biosynthesis, IMP => ADP,ATP (module M00049, complete in this genome)]
1. IMP => N6-(1,2-Dicarboxyethyl)-AMP. GTP + IMP + L-Aspartate <=> GDP + Orthophosphate + N6-(1,2-Dicarboxyethyl)-AMP (R01135, EC 6.3.4.4). Catalysed by adenylosuccinate synthase: purA (dnl_34980).
2. N6-(1,2-Dicarboxyethyl)-AMP => AMP. N6-(1,2-Dicarboxyethyl)-AMP <=> Fumarate + AMP (R01083, EC 4.3.2.2). Catalysed by adenylosuccinate lyase: purB (dnl_38360).
3. AMP <=> ADP. ATP + AMP <=> 2 ADP (R00127, EC 2.7.4.3). Catalysed by adenylate kinase: adk (dnl_48830).
4. ADP <=> ATP. ATP + NDP <=> ADP + Nucleoside triphosphate (R00331, EC 2.7.4.6). Catalysed by nucleoside-diphosphate kinase: dnl_61050.

[De novo purine biosynthesis, PRPP + glutamine => IMP (module M00048, partly present)]
1. 5-Phospho-alpha-D-ribose 1-diphosphate + L-Glutamine => 5-Phosphoribosylamine. 5-Phosphoribosylamine + Diphosphate + L-Glutamate <=> L-Glutamine + 5-Phospho-alpha-D-ribose 1-diphosphate + H2O (R01072, EC 2.4.2.14). Catalysed by amidophosphoribosyltransferase: purF (dnl_58500).
2. 5-Phosphoribosylamine => 5'-Phosphoribosylglycinamide. ATP + 5-Phosphoribosylamine + Glycine <=> ADP + Orthophosphate + 5'-Phosphoribosylglycinamide (R04144, EC 6.3.4.13). Catalysed by phosphoribosylamine---glycine ligase: purD (dnl_50810).
3. 5'-Phosphoribosylglycinamide => 5'-Phosphoribosyl-N-formylglycinamide. 10-Formyltetrahydrofolate + 5'-Phosphoribosylglycinamide <=> Tetrahydrofolate + 5'-Phosphoribosyl-N-formylglycinamide (R04325, EC 2.1.2.2). Catalysed by phosphoribosylglycinamide formyltransferase 1: purN (dnl_12220).
4. 5'-Phosphoribosyl-N-formylglycinamide => 2-(Formamido)-N1-(5'-phosphoribosyl)acetamidine. ATP + 5'-Phosphoribosyl-N-formylglycinamide + L-Glutamine + H2O <=> ADP + Orthophosphate + 2-(Formamido)-N1-(5'-phosphoribosyl)acetamidine + L-Glutamate (R04463, EC 6.3.5.3). Catalysed by phosphoribosylformylglycinamidine synthase subunit PurQ / glutaminase: dnl_17150; phosphoribosylformylglycinamidine synthase subunit PurSL: purL (dnl_17160).
5. 2-(Formamido)-N1-(5'-phosphoribosyl)acetamidine => Aminoimidazole ribotide. ATP + 2-(Formamido)-N1-(5'-phosphoribosyl)acetamidine <=> ADP + Orthophosphate + Aminoimidazole ribotide (R04208, EC 6.3.3.1). Catalysed by phosphoribosylformylglycinamidine cyclo-ligase: purM (dnl_57440).
6. Aminoimidazole ribotide => 5-Carboxyamino-1-(5-phospho-D-ribosyl)imidazole. Reaction R07404. No gene is listed for this step.
7. 5-Carboxyamino-1-(5-phospho-D-ribosyl)imidazole <=> 1-(5-Phospho-D-ribosyl)-5-amino-4-imidazolecarboxylate. Reaction R07405. No gene is listed for this step.
8. 1-(5-Phospho-D-ribosyl)-5-amino-4-imidazolecarboxylate <=> 1-(5'-Phosphoribosyl)-5-amino-4-(N-succinocarboxamide)-imidazole. ATP + 1-(5-Phospho-D-ribosyl)-5-amino-4-imidazolecarboxylate + L-Aspartate <=> ADP + Orthophosphate + 1-(5'-Phosphoribosyl)-5-amino-4-(N-succinocarboxamide)-imidazole (R04591, EC 6.3.2.6). Catalysed by phosphoribosylaminoimidazole-succinocarboxamide synthase: purC (dnl_35780).
9. 1-(5'-Phosphoribosyl)-5-amino-4-(N-succinocarboxamide)-imidazole <=> 1-(5'-Phosphoribosyl)-5-amino-4-imidazolecarboxamide. 1-(5'-Phosphoribosyl)-5-amino-4-(N-succinocarboxamide)-imidazole <=> Fumarate + 1-(5'-Phosphoribosyl)-5-amino-4-imidazolecarboxamide (R04559, EC 4.3.2.2). Catalysed by adenylosuccinate lyase: purB.
10. 1-(5'-Phosphoribosyl)-5-amino-4-imidazolecarboxamide => 1-(5'-Phosphoribosyl)-5-formamido-4-imidazolecarboxamide. 10-Formyltetrahydrofolate + 1-(5'-Phosphoribosyl)-5-amino-4-imidazolecarboxamide <=> Tetrahydrofolate + 1-(5'-Phosphoribosyl)-5-formamido-4-imidazolecarboxamide (R04560, EC 2.1.2.3). Catalysed by phosphoribosylaminoimidazolecarboxamide formyltransferase / IMP cyclohydrolase: purH (dnl_28000), dnl_28010.
11. 1-(5'-Phosphoribosyl)-5-formamido-4-imidazolecarboxamide <=> IMP. IMP + H2O <=> 1-(5'-Phosphoribosyl)-5-formamido-4-imidazolecarboxamide (R01127, EC 3.5.4.10). Catalysed by phosphoribosylaminoimidazolecarboxamide formyltransferase / IMP cyclohydrolase: purH, dnl_28010.

[Adenine ribonucleotide degradation, AMP => Urate (module M00958, partly present)]
1. AMP => IMP. Reaction R00181. No gene is listed for this step.
2. IMP => Inosine. IMP + H2O <=> Inosine + Orthophosphate (R01126, EC 3.1.3.5). Catalysed by 5'/3'-nucleotidase: surE (dnl_32190); 5'-nucleotidase / UDP-sugar diphosphatase: dnl_27040.
3. From the substrate of step 1: AMP => Adenosine. AMP + H2O <=> Adenosine + Orthophosphate (R00183, EC 3.1.3.5). Catalysed by 5'/3'-nucleotidase: surE; 5'-nucleotidase / UDP-sugar diphosphatase: dnl_27040.
4. Adenosine => Inosine. Adenosine + H2O <=> Inosine + Ammonia (R01560, EC 3.5.4.4). Catalysed by purine-nucleoside/S-methyl-5'-thioadenosine phosphorylase / adenosine deaminase: dnl_57940.
5. Inosine <=> Hypoxanthine. Inosine + Orthophosphate <=> Hypoxanthine + alpha-D-Ribose 1-phosphate (R01863, EC 2.4.2.1). Catalysed by purine-nucleoside phosphorylase: punA (dnl_28380); purine-nucleoside/S-methyl-5'-thioadenosine phosphorylase / adenosine deaminase: dnl_57940.
6. Hypoxanthine => Xanthine. Reaction R01768 or R01769. No gene is listed for this step.
7. Xanthine => Urate. Reaction R02103 or R02107. No gene is listed for this step.

[Guanine ribonucleotide degradation, GMP => Urate (module M00959, partly present)]
1. GMP => Guanosine. GMP + H2O <=> Guanosine + Orthophosphate (R01227, EC 3.1.3.5). Catalysed by 5'/3'-nucleotidase: surE; 5'-nucleotidase / UDP-sugar diphosphatase: dnl_27040.
2. Guanosine <=> Guanine. Guanosine + Orthophosphate <=> Guanine + alpha-D-Ribose 1-phosphate (R02147, EC 2.4.2.1). Catalysed by purine-nucleoside phosphorylase: punA; purine-nucleoside/S-methyl-5'-thioadenosine phosphorylase / adenosine deaminase: dnl_57940.
3. Guanine => Xanthine. Reaction R01676. No gene is listed for this step.
4. Xanthine => Urate. Reaction R02103 or R02107. No gene is listed for this step.

[Further reactions]
D-Ribose 5-phosphate => 5-Phospho-alpha-D-ribose 1-diphosphate. ATP + D-Ribose 5-phosphate <=> AMP + 5-Phospho-alpha-D-ribose 1-diphosphate (R01049, EC 2.7.6.1). Catalysed by ribose-phosphate pyrophosphokinase: prs (dnl_18930).
Adenine => Hypoxanthine. Adenine + H2O <=> Hypoxanthine + Ammonia (R01244, EC 3.5.4.2). Catalysed by adenine deaminase: ade (dnl_46690).
Hypoxanthine => IMP. IMP + Diphosphate <=> Hypoxanthine + 5-Phospho-alpha-D-ribose 1-diphosphate (R01132, EC 2.4.2.8). Catalysed by hypoxanthine phosphoribosyltransferase: hpt (dnl_50760).
Adenine <=> Deoxyadenosine. Deoxyadenosine + Orthophosphate <=> Adenine + 2-Deoxy-D-ribose 1-phosphate (R02557, EC 2.4.2.1). Catalysed by purine-nucleoside phosphorylase: punA.
dAMP <=> dADP. ATP + dAMP <=> ADP + dADP (R01547, EC 2.7.4.3). Catalysed by adenylate kinase: adk.
dADP <=> dATP. ATP + dADP <=> ADP + dATP (R01137, EC 2.7.4.6). Catalysed by nucleoside-diphosphate kinase: dnl_61050.
dAMP <=> Deoxyadenosine. dAMP + H2O <=> Deoxyadenosine + Orthophosphate (R02088, EC 3.1.3.5). Catalysed by 5'/3'-nucleotidase: surE; 5'-nucleotidase / UDP-sugar diphosphatase: dnl_27040.
Deoxyinosine <=> Hypoxanthine. Deoxyinosine + Orthophosphate <=> Hypoxanthine + 2-Deoxy-D-ribose 1-phosphate (R02748, EC 2.4.2.1). Catalysed by purine-nucleoside phosphorylase: punA.
Adenosine <=> Adenine. Adenosine + Orthophosphate <=> Adenine + alpha-D-Ribose 1-phosphate (R01561, EC 2.4.2.1). Catalysed by purine-nucleoside phosphorylase: punA; purine-nucleoside/S-methyl-5'-thioadenosine phosphorylase / adenosine deaminase: dnl_57940.
Xanthine => Xanthosine 5'-phosphate. Xanthosine 5'-phosphate + Diphosphate <=> Xanthine + 5-Phospho-alpha-D-ribose 1-diphosphate (R02142, EC 2.4.2.22, 2.4.2.8). Catalysed by hypoxanthine phosphoribosyltransferase: hpt; xanthine phosphoribosyltransferase: gpt (dnl_64170).
Xanthosine 5'-phosphate => Xanthosine. Xanthosine 5'-phosphate + H2O <=> Xanthosine + Orthophosphate (R02719, EC 3.1.3.5). Catalysed by 5'/3'-nucleotidase: surE; 5'-nucleotidase / UDP-sugar diphosphatase: dnl_27040.
Xanthosine <=> Xanthine. Xanthosine + Orthophosphate <=> Xanthine + alpha-D-Ribose 1-phosphate (R02297, EC 2.4.2.1). Catalysed by purine-nucleoside phosphorylase: punA.
Carbamoyl phosphate => HCO3- + Ammonia. ATP + Ammonia + HCO3- <=> ADP + Carbamoyl phosphate + H2O (R00150, EC 2.7.2.2). Catalysed by carbamate kinase: arcC (dnl_26350).
ATP => AMP. ATP + H2O <=> AMP + Diphosphate (R00087, EC 3.6.1.9). Catalysed by nucleoside triphosphate diphosphatase: mazG (dnl_12820).
ATP => 3',5'-Cyclic AMP. ATP <=> 3',5'-Cyclic AMP + Diphosphate (R00089, EC 4.6.1.1). Catalysed by adenylate cyclase: dnl_60380, dnl_63790, dnl_01210, dnl_04930, dnl_05570, dnl_14220, dnl_15680, dnl_23510, dnl_34610, dnl_37270, dnl_38330, dnl_48360; adenylate cyclase, class 2: cyaB (dnl_49890).
ATP => dATP. ATP + Formate <=> dATP + CO2 + H2O (R11634, EC 1.1.98.6). Catalysed by ribonucleoside-triphosphate reductase (formate): nrdD (dnl_11350).
GMP => IMP. IMP + Ammonia + NADP+ <=> GMP + NADPH + H+ (R01134, EC 1.7.1.7). Catalysed by GMP reductase: guaC (dnl_61950).
Guanine => GMP. GMP + Diphosphate <=> Guanine + 5-Phospho-alpha-D-ribose 1-diphosphate (R01229, EC 2.4.2.22, 2.4.2.8). Catalysed by hypoxanthine phosphoribosyltransferase: hpt; xanthine phosphoribosyltransferase: gpt.
dGDP <=> dGTP. ATP + dGDP <=> ADP + dGTP (R01857, EC 2.7.4.6). Catalysed by nucleoside-diphosphate kinase: dnl_61050.
dGTP => dGMP. dGTP + H2O <=> dGMP + Diphosphate (R01855, EC 3.6.1.-). Catalysed by XTP/dITP diphosphohydrolase: rdgB (dnl_02680).
dGMP <=> Deoxyguanosine. dGMP + H2O <=> Deoxyguanosine + Orthophosphate (R01968, EC 3.1.3.5). Catalysed by 5'/3'-nucleotidase: surE; 5'-nucleotidase / UDP-sugar diphosphatase: dnl_27040.
dGMP <=> dGDP. ATP + dGMP <=> ADP + dGDP (R02090, EC 2.7.4.8). Catalysed by guanylate kinase: gmk.
N6-Succino-2-amino-2'-deoxyadenylate => dZMP. N6-Succino-2-amino-2'-deoxyadenylate <=> dZMP + Fumarate (R12851, EC 4.3.2.2). Catalysed by adenylosuccinate lyase: purB.
dZMP => dZDP. dZMP + ATP <=> dZDP + ADP (R12852, EC 2.7.4.8). Catalysed by guanylate kinase: gmk.
dZDP => dZTP. dZDP + ATP <=> dZTP + ADP (R12853, EC 2.7.4.6). Catalysed by nucleoside-diphosphate kinase: dnl_61050.
Deoxyguanosine <=> Guanine. Deoxyguanosine + Orthophosphate <=> Guanine + 2-Deoxy-D-ribose 1-phosphate (R01969, EC 2.4.2.1). Catalysed by purine-nucleoside phosphorylase: punA.
dGTP => Deoxyguanosine. dGTP + H2O <=> Deoxyguanosine + Triphosphate (R01856, EC 3.1.5.1). Catalysed by dGTPase: dgt (dnl_16850), dnl_39430.
GTP => GMP. GTP + H2O <=> GMP + Diphosphate (R00426, EC 3.6.1.9). Catalysed by nucleoside triphosphate diphosphatase: mazG.
GTP => Guanosine 3'-diphosphate 5'-triphosphate. ATP + GTP <=> AMP + Guanosine 3'-diphosphate 5'-triphosphate (R00429, EC 2.7.6.5). Catalysed by GTP diphosphokinase / guanosine-3',5'-bis(diphosphate) 3'-diphosphatase: relA (dnl_12270).
Guanosine 3',5'-bis(diphosphate) <=> GDP. Guanosine 3',5'-bis(diphosphate) + H2O <=> GDP + Diphosphate (R00336, EC 3.1.7.2). Catalysed by GTP diphosphokinase / guanosine-3',5'-bis(diphosphate) 3'-diphosphatase: relA.
GTP => 3',5'-Cyclic GMP. GTP <=> 3',5'-Cyclic GMP + Diphosphate (R00434, EC 4.6.1.1). Catalysed by adenylate cyclase: dnl_60380, dnl_63790, dnl_01210, dnl_04930, dnl_05570, dnl_14220, dnl_15680, dnl_23510, dnl_34610, dnl_37270, dnl_38330, dnl_48360; adenylate cyclase, class 2: cyaB.
GTP => dGTP. GTP + Formate <=> dGTP + CO2 + H2O (R11633, EC 1.1.98.6). Catalysed by ribonucleoside-triphosphate reductase (formate): nrdD.
IDP <=> ITP. ATP + IDP <=> ADP + ITP (R00722, EC 2.7.4.6). Catalysed by nucleoside-diphosphate kinase: dnl_61050.
ITP => IMP. ITP + H2O <=> IMP + Diphosphate (R00720, EC 3.6.1.66). Catalysed by XTP/dITP diphosphohydrolase: rdgB; nucleoside triphosphate diphosphatase: mazG.
alpha-D-Ribose 1-phosphate <=> D-Ribose 5-phosphate (R01057, EC 5.4.2.2). Catalysed by phosphoglucomutase: pgm (dnl_39670); phosphomannomutase / phosphoglucomutase: algC (dnl_17050).
XTP => Xanthosine 5'-phosphate. XTP + H2O <=> Xanthosine 5'-phosphate + Diphosphate (R02720, EC 3.6.1.66). Catalysed by XTP/dITP diphosphohydrolase: rdgB.
dIDP <=> dITP. ATP + dIDP <=> ADP + dITP (R03530, EC 2.7.4.6). Catalysed by nucleoside-diphosphate kinase: dnl_61050.
dITP => 2'-Deoxyinosine 5'-phosphate. dITP + H2O <=> 2'-Deoxyinosine 5'-phosphate + Diphosphate (R03531, EC 3.6.1.66). Catalysed by XTP/dITP diphosphohydrolase: rdgB.
3'-AMP => Adenosine. 3'-AMP + H2O <=> Adenosine + Orthophosphate (R01562, EC 3.1.3.6). Catalysed by 5'/3'-nucleotidase: surE.
Guanosine 3'-phosphate => Guanosine. Guanosine 3'-phosphate + H2O <=> Guanosine + Orthophosphate (R02148, EC 3.1.3.6). Catalysed by 5'/3'-nucleotidase: surE.
Sulfate => Adenylyl sulfate. ATP + Sulfate <=> Diphosphate + Adenylyl sulfate (R00529, EC 2.7.7.4). Catalysed by sulfate adenylyltransferase: sat (dnl_63560), cysC (dnl_19150).

[Modules complete in this genome]
Adenine ribonucleotide biosynthesis, IMP => ADP,ATP (M00049)
Guanine ribonucleotide biosynthesis, IMP => GDP,GTP (M00050)
PRPP biosynthesis, ribose-5P => PRPP (M00005)
